Steroid degradation - Planococcus dechangensis
KEGG pathway pdec00984
Organism: Planococcus dechangensis (Prokaryotes > Bacteria > Bacilli > Planococcus)
Derived from the reference map by orthology, which does not show that the pathway is active here.
Class: Metabolism > Xenobiotics biodegradation and metabolism

Reactions
- 3-[(3aS,4S,5R,7aS)-5-Hydroxy-7a-methyl-1-oxooctahydro-1H-inden-4-yl]-3-oxopropanoyl-CoA => Acetyl-CoA + (3aS,4S,5R,7aS)-5-Hydroxy-7a-methyl-1-oxooctahydro-1H-indene-4-carboxyl-CoA. 3-[(3aS,4S,5R,7aS)-5-Hydroxy-7a-methyl-1-oxooctahydro-1H-inden-4-yl]-3-oxopropanoyl-CoA + CoA <=> (3aS,4S,5R,7aS)-5-Hydroxy-7a-methyl-1-oxooctahydro-1H-indene-4-carboxyl-CoA + Acetyl-CoA (R13479, EC 2.3.1.16). Catalysed by acetyl-CoA acyltransferase: H1Q58_02425, H1Q58_05710.
- 9-Carboxy-6-methyl-3,7-dioxononanoyl-CoA => Acetyl-CoA + 7-Carboxy-4-methyl-5-oxoheptanoyl-CoA. 9-Carboxy-6-methyl-3,7-dioxononanoyl-CoA + CoA <=> 7-Carboxy-4-methyl-5-oxoheptanoyl-CoA + Acetyl-CoA (R13483, EC 2.3.1.16). Catalysed by acetyl-CoA acyltransferase: H1Q58_02425, H1Q58_05710.
- 3,24-Dioxocholest-4-en-26-oyl-CoA => Propanoyl-CoA + 3-Oxochol-4-en-24-oyl-CoA. 3,24-Dioxocholest-4-en-26-oyl-CoA + CoA <=> 3-Oxochol-4-en-24-oyl-CoA + Propanoyl-CoA (R13467, EC 2.3.1.16). Catalysed by acetyl-CoA acyltransferase: H1Q58_02425, H1Q58_05710.
- 3,22-Dioxochol-4-en-24-oyl-CoA => Acetyl-CoA + 3-Oxopregnene-20-carboxyl-CoA. 3,22-Dioxochol-4-en-24-oyl-CoA + CoA <=> 3-Oxopregnene-20-carboxyl-CoA + Acetyl-CoA (R13471, EC 2.3.1.16). Catalysed by acetyl-CoA acyltransferase: H1Q58_02425, H1Q58_05710.
